Purine and Pyrimidine Biosynthesis in Thiobacillus denitrificans RG
Subsystem of EMBL GEMs Thiobacillus denitrificans RG, a genome-scale metabolic model of Thiobacillus denitrificans RG. It holds 23 reactions and 21 genes.
The model file names no subsystems; reactions are grouped by the subsystem or pathway that their identifiers have in BiGG, VMH, KEGG or MetaCyc, so a group may be only a fragment of its pathway.

reaction | equation | compartment | EC | gene rule | PMID
Adenylosuccinate synthase | L-Aspartate + GTP + IMP → N6-(1,2-Dicarboxyethyl)-AMP + GDP + 2 H+ + Phosphate | cytosol | 6.3.4.4 | WP_059752803.1 | -
Adenylsuccinate lyase | N6-(1,2-Dicarboxyethyl)-AMP ⇌ AMP + Fumarate | cytosol | 4.3.2.2 | WP_059752569.1 | -
Adenylosuccinate lyase | (S)-2-[5-Amino-1-(5-phospho-D-ribosyl)imidazole-4-carboxamido]succinate ⇌ 5-Amino-1-(5-Phospho-D-ribosyl)imidazole-4-carboxamide + Fumarate | cytosol | 4.3.2.2 | WP_059752569.1 | -
Phosphoribosylaminoimidazolecarboxamide formyltransferase | 10-Formyltetrahydrofolate + 5-Amino-1-(5-Phospho-D-ribosyl)imidazole-4-carboxamide ⇌ 5-Formamido-1-(5-phospho-D-ribosyl)imidazole-4-carboxamide + 5,6,7,8-Tetrahydrofolate | cytosol | 2.1.2.3 | WP_059754217.1 | -
IMP cyclohydrolase | H2O + IMP ⇌ 5-Formamido-1-(5-phospho-D-ribosyl)imidazole-4-carboxamide | cytosol | 3.5.4.10 | WP_059754217.1 | -
Phosphoribosylglycinamide formyltransferase | 10-Formyltetrahydrofolate + N1-(5-Phospho-D-ribosyl)glycinamide ⇌ N2-Formyl-N1-(5-phospho-D-ribosyl)glycinamide + H+ + 5,6,7,8-Tetrahydrofolate | cytosol | 2.1.2.2 | WP_059758959.1 | -
Phosphoribosylformylglycinamidine synthase | ATP + N2-Formyl-N1-(5-phospho-D-ribosyl)glycinamide + L-Glutamine + H2O → ADP + 2-(Formamido)-N1-(5-phospho-D-ribosyl)acetamidine + L-Glutamate + H+ + Phosphate | cytosol | 6.3.5.3 | WP_059752023.1 | -
Phosphoribosylaminoimidazole synthase | ATP + 2-(Formamido)-N1-(5-phospho-D-ribosyl)acetamidine → ADP + 5-amino-1-(5-phospho-D-ribosyl)imidazole + 2 H+ + Phosphate | cytosol | 6.3.3.1 | WP_088178798.1 | -
Aspartate carbamoyltransferase | L-Aspartate + Carbamoyl phosphate → N-Carbamoyl-L-aspartate + H+ + Phosphate | cytosol | 2.1.3.2 | WP_059753854.1 | -
Dihydroorotase | (S)-Dihydroorotate + H2O ⇌ N-Carbamoyl-L-aspartate + H+ | cytosol | 3.5.2.3 | WP_059753850.1 or WP_059754638.1 | -
CTP synthase (glutamine) | ATP + L-Glutamine + H2O + UTP → ADP + CTP + L-Glutamate + 2 H+ + Phosphate | cytosol | 6.3.4.2 | WP_059752000.1 | -
Dihydoorotic acid dehydrogenase (quinone8) | (S)-Dihydroorotate + Ubiquinone-8 → Orotate + Ubiquinol-8 | cytosol | - | WP_059752055.1 | -
Orotate phosphoribosyltransferase | Orotidine 5'-phosphate + Diphosphate ⇌ Orotate + 5-Phospho-alpha-D-ribose 1-diphosphate | cytosol | 2.4.2.10 | WP_059753287.1 | -
Glutamine phosphoribosyldiphosphate amidotransferase | L-Glutamine + H2O + 5-Phospho-alpha-D-ribose 1-diphosphate → L-Glutamate + Diphosphate + 5-Phospho-beta-D-ribosylamine | cytosol | 2.4.2.14 | WP_059751324.1 | -
Phosphoribosylglycinamide synthase | ATP + Glycine + 5-Phospho-beta-D-ribosylamine ⇌ ADP + N1-(5-Phospho-D-ribosyl)glycinamide + H+ + Phosphate | cytosol | 6.3.4.13 | WP_059754213.1 | -
GAR transformylase-T | ATP + Formate + N1-(5-Phospho-D-ribosyl)glycinamide → ADP + N2-Formyl-N1-(5-phospho-D-ribosyl)glycinamide + H+ + Phosphate | cytosol | 2.1.2.- | WP_059758363.1 | -
Dihydroorotic acid (menaquinone-8) | (S)-Dihydroorotate + Menaquinone 8 → Menaquinol 8 + Orotate | cytosol | - | WP_059752055.1 | -
Dihydoorotic acid dehydrogenase  irreversible | (S)-Dihydroorotate + O2 → Hydrogen peroxide + Orotate | cytosol | 1.3.99.11 | WP_059752055.1 | -
IMP dehydrogenase | H2O + IMP + Nicotinamide adenine dinucleotide → H+ + Nicotinamide adenine dinucleotide - reduced + Xanthosine 5'-phosphate | cytosol | 1.1.1.205 | WP_059755538.1 or WP_059756462.1 | -
GMP synthase | ATP + Ammonium + Xanthosine 5'-phosphate → AMP + GMP + 2 H+ + Diphosphate | cytosol | 6.3.5.2 | WP_059757319.1 | -
GMP synthase | ATP + L-Glutamine + H2O + Xanthosine 5'-phosphate → AMP + L-Glutamate + GMP + 2 H+ + Diphosphate | cytosol | 6.3.5.2 | WP_059756466.1 or WP_059757319.1 | -
Orotidine-5'-phosphate decarboxylase | H+ + Orotidine 5'-phosphate → CO2 + UMP | cytosol | 4.1.1.23 | WP_059757479.1 | -
Phosphoribosylaminoimidazolesuccinocarboxamide synthase | 5-amino-1-(5-phospho-D-ribosyl)imidazole-4-carboxylate + L-Aspartate + ATP → (S)-2-[5-Amino-1-(5-phospho-D-ribosyl)imidazole-4-carboxamido]succinate + ADP + H+ + Phosphate | cytosol | 6.3.2.6 | WP_059759005.1 | -